Limonene and pinene degradation - Sphingopyxis fribergensis
KEGG pathway sphk00903
Organism: Sphingopyxis fribergensis (Prokaryotes > Bacteria > Alphaproteobacteria > Sphingopyxis)
Projected from a reference pathway through KEGG orthologs, so not all of it need apply to this organism.
Class: Metabolism > Metabolism of terpenoids and polyketides

Reactions
* (3S,6R)-6-Isopropenyl-3-methyl-2-oxo-oxepanone => (5R)-6-Hydroxy-5-isopropenyl-2-methylhexanoate. (3S,6R)-6-Isopropenyl-3-methyl-2-oxo-oxepanone + H2O <=> (5R)-6-Hydroxy-5-isopropenyl-2-methylhexanoate (R06391, EC 3.1.1.83). Catalysed by epsilon-lactone hydrolase: SKP52_11950.
* (4R,7R)-4-Isopropenyl-7-methyl-2-oxo-oxepanone => (3R)-6-Hydroxy-3-isopropenyl-heptanoate. (4R,7R)-4-Isopropenyl-7-methyl-2-oxo-oxepanone + H2O <=> (3R)-6-Hydroxy-3-isopropenyl-heptanoate (R06390, EC 3.1.1.83). Catalysed by epsilon-lactone hydrolase: SKP52_11950.
* Perillyl aldehyde => Perillic acid. Perillyl aldehyde + H2O + NAD+ <=> Perillic acid + NADH + H+ (R06366, EC 1.2.1.3). Catalysed by aldehyde dehydrogenase (NAD+): alkH (SKP52_24520), sapD (SKP52_17925).
* (3S,6S)-6-Isopropenyl-3-methyl-2-oxo-oxepanone => (5S)-6-Hydroxy-5-isopropenyl-2-methylhexanoate. (3S,6S)-6-Isopropenyl-3-methyl-2-oxo-oxepanone + H2O <=> (5S)-6-Hydroxy-5-isopropenyl-2-methylhexanoate (R06393, EC 3.1.1.83). Catalysed by epsilon-lactone hydrolase: SKP52_11950.
* (4S,7R)-4-Isopropenyl-7-methyl-2-oxo-oxepanone => (3S)-6-Hydroxy-3-isopropenyl-heptanoate. (4S,7R)-4-Isopropenyl-7-methyl-2-oxo-oxepanone + H2O <=> (3S)-6-Hydroxy-3-isopropenyl-heptanoate (R06392, EC 3.1.1.83). Catalysed by epsilon-lactone hydrolase: SKP52_11950.
